Pathway: Metabolism of xenobiotics by cytochrome P450 - Alligator sinensis (Chinese alligator)
KEGG pathway asn00980
Organism: Alligator sinensis (Chinese alligator) (Eukaryotes > Animals > Reptiles > Crocodylia)
Projected from a reference pathway through KEGG orthologs, so not all of it need apply to this organism.
Class: Metabolism > Xenobiotics biodegradation and metabolism

Reactions:
* Naphthalene => (1S,2R)-Naphthalene 1,2-oxide + (1R,2S)-Naphthalene 1,2-oxide. Naphthalene + NADPH + Oxygen + H+ <=> (1R,2S)-Naphthalene 1,2-oxide + NADP+ + H2O (R07000, EC 1.14.14.1). Catalysed by cytochrome P450 family 2 subfamily F: 102388627.
* (1R,2S)-Naphthalene 1,2-oxide => (1R)-Hydroxy-(2R)-glutathionyl-1,2-dihydronaphthalene. (1R,2S)-Naphthalene 1,2-oxide + Glutathione <=> (1R)-Hydroxy-(2R)-glutathionyl-1,2-dihydronaphthalene (R07002, EC 2.5.1.18). Catalysed by glutathione S-transferase: GSTO1 (102369374), 102372304, 102372884, 102373142, 102373393, MGST2 (102374765), 102375949, 102376491, MGST1 (102380037), 102383194, GSTT2B (102383434), MGST3 (102388572), 112547866; prostaglandin-H2 D-isomerase / glutathione transferase: HPGDS (102384182); glutathione S-transferase kappa 1: GSTK1 (102385754); glutathione S-transferase P: GSTP1 (102380698).
* (1R,2S)-Naphthalene 1,2-oxide => 1,2-Dihydronaphthalene-1,2-diol. (1R,2S)-Naphthalene 1,2-oxide + H2O <=> 1,2-Dihydronaphthalene-1,2-diol (R07013, EC 3.3.2.9). Catalysed by microsomal epoxide hydrolase: EPHX1 (102368835), 102386213.
* 1,2-Dihydronaphthalene-1,2-diol => Naphthalene-1,2-diol. 1,2-Dihydronaphthalene-1,2-diol + NADP+ <=> Naphthalene-1,2-diol + NADPH + H+ (R07015, EC 1.3.1.20). Catalysed by dihydrodiol dehydrogenase / D-xylose 1-dehydrogenase (NADP): DHDH (102376323).
* (1S,2R)-Naphthalene 1,2-oxide => (1R)-Glutathionyl-(2R)-hydroxy-1,2-dihydronaphthalene. (1S,2R)-Naphthalene 1,2-oxide + Glutathione <=> (1R)-Glutathionyl-(2R)-hydroxy-1,2-dihydronaphthalene (R07003, EC 2.5.1.18). Catalysed by glutathione S-transferase: GSTO1, 102372304, 102372884, 102373142, 102373393, MGST2, 102375949, 102376491, MGST1, 102383194, GSTT2B, MGST3, 112547866; prostaglandin-H2 D-isomerase / glutathione transferase: HPGDS; glutathione S-transferase kappa 1: GSTK1; glutathione S-transferase P: GSTP1.
* (1S,2R)-Naphthalene 1,2-oxide => (1S)-Hydroxy-(2S)-glutathionyl-1,2-dihydronaphthalene. (1S,2R)-Naphthalene 1,2-oxide + Glutathione <=> (1S)-Hydroxy-(2S)-glutathionyl-1,2-dihydronaphthalene (R07004, EC 2.5.1.18). Catalysed by glutathione S-transferase: GSTO1, 102372304, 102372884, 102373142, 102373393, MGST2, 102375949, 102376491, MGST1, 102383194, GSTT2B, MGST3, 112547866; prostaglandin-H2 D-isomerase / glutathione transferase: HPGDS; glutathione S-transferase kappa 1: GSTK1; glutathione S-transferase P: GSTP1.
* (1S,2R)-Naphthalene 1,2-oxide => 1,2-Dihydronaphthalene-1,2-diol. (1S,2R)-Naphthalene 1,2-oxide + H2O <=> 1,2-Dihydronaphthalene-1,2-diol (R07014, EC 3.3.2.9). Catalysed by microsomal epoxide hydrolase: EPHX1, 102386213.
* Naphthalene => (1S,2R)-Naphthalene 1,2-oxide + (1R,2S)-Naphthalene 1,2-oxide. Naphthalene + NADPH + Oxygen + H+ <=> (1S,2R)-Naphthalene 1,2-oxide + NADP+ + H2O (R07001, EC 1.14.14.1). Catalysed by cytochrome P450 family 2 subfamily F: 102388627.
* 1-Nitronaphthalene-7,8-oxide => 1-Nitro-7-hydroxy-8-glutathionyl-7,8-dihydronaphthalene. 1-Nitronaphthalene-7,8-oxide + Glutathione <=> 1-Nitro-7-hydroxy-8-glutathionyl-7,8-dihydronaphthalene (R07023, EC 2.5.1.18). Catalysed by glutathione S-transferase: GSTO1, 102372304, 102372884, 102373142, 102373393, MGST2, 102375949, 102376491, MGST1, 102383194, GSTT2B, MGST3, 112547866; prostaglandin-H2 D-isomerase / glutathione transferase: HPGDS; glutathione S-transferase kappa 1: GSTK1; glutathione S-transferase P: GSTP1.
* 1-Nitronaphthalene-7,8-oxide => 1-Nitro-7-glutathionyl-8-hydroxy-7,8-dihydronaphthalene. 1-Nitronaphthalene-7,8-oxide + Glutathione <=> 1-Nitro-7-glutathionyl-8-hydroxy-7,8-dihydronaphthalene (R07024, EC 2.5.1.18). Catalysed by glutathione S-transferase: GSTO1, 102372304, 102372884, 102373142, 102373393, MGST2, 102375949, 102376491, MGST1, 102383194, GSTT2B, MGST3, 112547866; prostaglandin-H2 D-isomerase / glutathione transferase: HPGDS; glutathione S-transferase kappa 1: GSTK1; glutathione S-transferase P: GSTP1.
* 1-Nitronaphthalene-5,6-oxide => 1-Nitro-5-hydroxy-6-glutathionyl-5,6-dihydronaphthalene. 1-Nitronaphthalene-5,6-oxide + Glutathione <=> 1-Nitro-5-hydroxy-6-glutathionyl-5,6-dihydronaphthalene (R07025, EC 2.5.1.18). Catalysed by glutathione S-transferase: GSTO1, 102372304, 102372884, 102373142, 102373393, MGST2, 102375949, 102376491, MGST1, 102383194, GSTT2B, MGST3, 112547866; prostaglandin-H2 D-isomerase / glutathione transferase: HPGDS; glutathione S-transferase kappa 1: GSTK1; glutathione S-transferase P: GSTP1.
* 1-Nitronaphthalene-5,6-oxide => 1-Nitro-5-glutathionyl-6-hydroxy-5,6-dihydronaphthalene. 1-Nitronaphthalene-5,6-oxide + Glutathione <=> 1-Nitro-5-glutathionyl-6-hydroxy-5,6-dihydronaphthalene (R07026, EC 2.5.1.18). Catalysed by glutathione S-transferase: GSTO1, 102372304, 102372884, 102373142, 102373393, MGST2, 102375949, 102376491, MGST1, 102383194, GSTT2B, MGST3, 112547866; prostaglandin-H2 D-isomerase / glutathione transferase: HPGDS; glutathione S-transferase kappa 1: GSTK1; glutathione S-transferase P: GSTP1.
* 1-Nitronaphthalene-5,6-oxide => 1-Nitro-5,6-dihydroxy-dihydronaphthalene. 1-Nitronaphthalene-5,6-oxide + H2O <=> 1-Nitro-5,6-dihydroxy-dihydronaphthalene (R07027, EC 3.3.2.9). Catalysed by microsomal epoxide hydrolase: EPHX1, 102386213.
* Bromobenzene-3,4-oxide => 3,4-Dihydro-3-hydroxy-4-S-glutathionyl bromobenzene. Bromobenzene-3,4-oxide + Glutathione <=> 3,4-Dihydro-3-hydroxy-4-S-glutathionyl bromobenzene (R07069, EC 2.5.1.18). Catalysed by glutathione S-transferase: GSTO1, 102372304, 102372884, 102373142, 102373393, MGST2, 102375949, 102376491, MGST1, 102383194, GSTT2B, MGST3, 112547866; prostaglandin-H2 D-isomerase / glutathione transferase: HPGDS; glutathione S-transferase kappa 1: GSTK1; glutathione S-transferase P: GSTP1.
* Bromobenzene-3,4-oxide => Bromobenzene-3,4-dihydrodiol. Bromobenzene-3,4-oxide + H2O <=> Bromobenzene-3,4-dihydrodiol (R07071, EC 3.3.2.9). Catalysed by microsomal epoxide hydrolase: EPHX1, 102386213.
* Bromobenzene-2,3-oxide => 2,3-Dihydro-2-S-glutathionyl-3-hydroxy bromobenzene. Bromobenzene-2,3-oxide + Glutathione <=> 2,3-Dihydro-2-S-glutathionyl-3-hydroxy bromobenzene (R07070, EC 2.5.1.18). Catalysed by glutathione S-transferase: GSTO1, 102372304, 102372884, 102373142, 102373393, MGST2, 102375949, 102376491, MGST1, 102383194, GSTT2B, MGST3, 112547866; prostaglandin-H2 D-isomerase / glutathione transferase: HPGDS; glutathione S-transferase kappa 1: GSTK1; glutathione S-transferase P: GSTP1.
* Bromobenzene-2,3-oxide => Bromobenzene-2,3-dihydrodiol. Bromobenzene-2,3-oxide + H2O <=> Bromobenzene-2,3-dihydrodiol (R07072, EC 3.3.2.9). Catalysed by microsomal epoxide hydrolase: EPHX1, 102386213.
* Benzo[a]pyrene => Benzo[a]pyrene-4,5-oxide + Benzo[a]pyrene-9,10-oxide + Benzo[a]pyrene-7,8-oxide. Benzo[a]pyrene + NADPH + Oxygen + H+ <=> Benzo[a]pyrene-9,10-oxide + NADP+ + H2O (R07079, EC 1.14.14.1). Catalysed by cytochrome P450 family 1 subfamily B1: 102377626, 102384287.
* Benzo[a]pyrene-7,8-oxide => Benzo[a]pyrene-7,8-dihydrodiol. Benzo[a]pyrene-7,8-oxide + H2O <=> Benzo[a]pyrene-7,8-dihydrodiol (R07082, EC 3.3.2.9). Catalysed by microsomal epoxide hydrolase: EPHX1, 102386213.
* Benzo[a]pyrene-7,8-dihydrodiol => 7,8-Dihydro-7-hydroxy-8-S-glutathionyl-benzo[a]pyrene. Benzo[a]pyrene-7,8-dihydrodiol + Glutathione <=> 7,8-Dihydro-7-hydroxy-8-S-glutathionyl-benzo[a]pyrene + H2O (R07084, EC 2.5.1.18). Catalysed by glutathione S-transferase: GSTO1, 102372304, 102372884, 102373142, 102373393, MGST2, 102375949, 102376491, MGST1, 102383194, GSTT2B, MGST3, 112547866; prostaglandin-H2 D-isomerase / glutathione transferase: HPGDS; glutathione S-transferase kappa 1: GSTK1; glutathione S-transferase P: GSTP1.
* Benzo[a]pyrene-7,8-dihydrodiol => Benzo[a]pyrene-7,8-dihydrodiol-9,10-oxide. Benzo[a]pyrene-7,8-dihydrodiol + NADPH + Oxygen + H+ <=> Benzo[a]pyrene-7,8-dihydrodiol-9,10-oxide + NADP+ + H2O (R07085, EC 1.14.14.1). Catalysed by cytochrome P450 family 1 subfamily B1: 102377626, 102384287.
* 9-Hydroxybenzo[a]pyrene => 9-Hydroxybenzo[a]pyrene-4,5-oxide. 9-Hydroxybenzo[a]pyrene + NADPH + Oxygen + H+ <=> 9-Hydroxybenzo[a]pyrene-4,5-oxide + NADP+ + H2O (R07087, EC 1.14.14.1). Catalysed by cytochrome P450 family 1 subfamily B1: 102377626, 102384287.
* Benzo[a]pyrene-4,5-oxide => 4,5-Dihydro-4-hydroxy-5-S-glutathionyl-benzo[a]pyrene. Benzo[a]pyrene-4,5-oxide + Glutathione <=> 4,5-Dihydro-4-hydroxy-5-S-glutathionyl-benzo[a]pyrene (R07083, EC 2.5.1.18). Catalysed by glutathione S-transferase: GSTO1, 102372304, 102372884, 102373142, 102373393, MGST2, 102375949, 102376491, MGST1, 102383194, GSTT2B, MGST3, 112547866; prostaglandin-H2 D-isomerase / glutathione transferase: HPGDS; glutathione S-transferase kappa 1: GSTK1; glutathione S-transferase P: GSTP1.
* Benzo[a]pyrene => Benzo[a]pyrene-4,5-oxide + Benzo[a]pyrene-9,10-oxide + Benzo[a]pyrene-7,8-oxide. Benzo[a]pyrene + NADPH + Oxygen + H+ <=> Benzo[a]pyrene-7,8-oxide + NADP+ + H2O (R07080, EC 1.14.14.1). Catalysed by cytochrome P450 family 1 subfamily B1: 102377626, 102384287.
* Benzo[a]pyrene => Benzo[a]pyrene-4,5-oxide + Benzo[a]pyrene-9,10-oxide + Benzo[a]pyrene-7,8-oxide. Benzo[a]pyrene + NADPH + Oxygen + H+ <=> Benzo[a]pyrene-4,5-oxide + NADP+ + H2O (R07081, EC 1.14.14.1). Catalysed by cytochrome P450 family 1 subfamily B1: 102377626, 102384287.
* 2,2-Dichloroacetaldehyde => S-(2,2-Dichloro-1-hydroxy)ethyl glutathione. 2,2-Dichloroacetaldehyde + Glutathione <=> S-(2,2-Dichloro-1-hydroxy)ethyl glutathione (R07091, EC 2.5.1.18). Catalysed by glutathione S-transferase: GSTO1, 102372304, 102372884, 102373142, 102373393, MGST2, 102375949, 102376491, MGST1, 102383194, GSTT2B, MGST3, 112547866; prostaglandin-H2 D-isomerase / glutathione transferase: HPGDS; glutathione S-transferase kappa 1: GSTK1; glutathione S-transferase P: GSTP1.
* 1,1-Dichloroethylene epoxide => 2-(S-Glutathionyl)acetyl chloride. 1,1-Dichloroethylene epoxide + Glutathione <=> 2-(S-Glutathionyl)acetyl chloride + Hydrochloric acid (R07092, EC 2.5.1.18). Catalysed by glutathione S-transferase: GSTO1, 102372304, 102372884, 102373142, 102373393, MGST2, 102375949, 102376491, MGST1, 102383194, GSTT2B, MGST3, 112547866; prostaglandin-H2 D-isomerase / glutathione transferase: HPGDS; glutathione S-transferase kappa 1: GSTK1; glutathione S-transferase P: GSTP1.
* 2-(S-Glutathionyl)acetyl chloride => 2-(S-Glutathionyl)acetyl glutathione. 2-(S-Glutathionyl)acetyl chloride + Glutathione <=> 2-(S-Glutathionyl)acetyl glutathione + Hydrochloric acid (R07094, EC 2.5.1.18). Catalysed by glutathione S-transferase: GSTO1, 102372304, 102372884, 102373142, 102373393, MGST2, 102375949, 102376491, MGST1, 102383194, GSTT2B, MGST3, 112547866; prostaglandin-H2 D-isomerase / glutathione transferase: HPGDS; glutathione S-transferase kappa 1: GSTK1; glutathione S-transferase P: GSTP1.
* Chloroacetyl chloride => S-(2-Chloroacetyl)glutathione. Chloroacetyl chloride + Glutathione <=> S-(2-Chloroacetyl)glutathione + Hydrochloric acid (R07093, EC 2.5.1.18). Catalysed by glutathione S-transferase: GSTO1, 102372304, 102372884, 102373142, 102373393, MGST2, 102375949, 102376491, MGST1, 102383194, GSTT2B, MGST3, 112547866; prostaglandin-H2 D-isomerase / glutathione transferase: HPGDS; glutathione S-transferase kappa 1: GSTK1; glutathione S-transferase P: GSTP1.
* Chloral hydrate => Trichloroacetate. Chloral hydrate + NAD+ <=> Trichloroacetate + NADH + H+ (R07104, EC 1.2.1.5). Catalysed by aldehyde dehydrogenase (NAD(P)+): 102380358, 102380930, 102385864.
* Chloral hydrate => Trichloroethanol. Chloral hydrate + NADH + H+ <=> Trichloroethanol + NAD+ + H2O (R07105, EC 1.1.1.1). Catalysed by S-(hydroxymethyl)glutathione dehydrogenase / alcohol dehydrogenase: 102387010; alcohol dehydrogenase 1/7: ADH1C (102384590), 102384852; alcohol dehydrogenase 4: 102386753.
* Trichloroethanol <=> Trichloroethanol glucuronide. Trichloroethanol + UDP-glucuronate <=> Trichloroethanol glucuronide + UDP (R07106, EC 2.4.1.17). Catalysed by glucuronosyltransferase: 102375964, 102383435, 106721970.
* Trichloroethene => S-(1,2-Dichlorovinyl)glutathione. Trichloroethene + Glutathione <=> S-(1,2-Dichlorovinyl)glutathione + Hydrochloric acid (R07100, EC 2.5.1.18). Catalysed by glutathione S-transferase: GSTO1, 102372304, 102372884, 102373142, 102373393, MGST2, 102375949, 102376491, MGST1, 102383194, GSTT2B, MGST3, 112547866; prostaglandin-H2 D-isomerase / glutathione transferase: HPGDS; glutathione S-transferase kappa 1: GSTK1; glutathione S-transferase P: GSTP1.
* 2-Bromoacetaldehyde => S-(Formylmethyl)glutathione. 2-Bromoacetaldehyde + Glutathione <=> S-(Formylmethyl)glutathione + Hydrobromic acid (R07116, EC 2.5.1.18). Catalysed by glutathione S-transferase: GSTO1, 102372304, 102372884, 102373142, 102373393, MGST2, 102375949, 102376491, MGST1, 102383194, GSTT2B, MGST3, 112547866; prostaglandin-H2 D-isomerase / glutathione transferase: HPGDS; glutathione S-transferase kappa 1: GSTK1; glutathione S-transferase P: GSTP1.
* 1,2-Dibromoethane => Glutathione episulfonium ion. 1,2-Dibromoethane + Glutathione + H+ <=> Glutathione episulfonium ion + 2 Hydrobromic acid (R07113, EC 2.5.1.18). Catalysed by glutathione S-transferase: GSTO1, 102372304, 102372884, 102373142, 102373393, MGST2, 102375949, 102376491, MGST1, 102383194, GSTT2B, MGST3, 112547866; prostaglandin-H2 D-isomerase / glutathione transferase: HPGDS; glutathione S-transferase kappa 1: GSTK1; glutathione S-transferase P: GSTP1.
* Aflatoxin B1-exo-8,9-epoxide => Aflatoxin B1exo-8,9-epoxide-GSH. Aflatoxin B1-exo-8,9-epoxide + Glutathione <=> Aflatoxin B1exo-8,9-epoxide-GSH (R09409, EC 2.5.1.18). Catalysed by glutathione S-transferase: GSTO1, 102372304, 102372884, 102373142, 102373393, MGST2, 102375949, 102376491, MGST1, 102383194, GSTT2B, MGST3, 112547866; prostaglandin-H2 D-isomerase / glutathione transferase: HPGDS; glutathione S-transferase kappa 1: GSTK1; glutathione S-transferase P: GSTP1.
* Aflatoxin B1-exo-8,9-epoxide => Aflatoxin B1 diol. Aflatoxin B1-exo-8,9-epoxide + H2O <=> Aflatoxin B1 diol (R09410, EC 3.3.2.9). Catalysed by microsomal epoxide hydrolase: EPHX1, 102386213.
* Aflatoxin B1 dialdehyde <=> 1,2,3,4-Tetrahydro-alpha,7-dihydroxy-beta-(hydroxymethyl)-9-methoxy-3,4-dioxocyclopenta[c][1]benzopyran-6-propanal (R09412). Catalysed by aflatoxin B1 aldehyde reductase: 102374503.
* 1,2,3,4-Tetrahydro-alpha,7-dihydroxy-beta-(hydroxymethyl)-9-methoxy-3,4-dioxocyclopenta[c][1]benzopyran-6-propanal <=> 6-[2,3-Dihydroxy-1-(hydroxymethyl)propyl]-1,2-dihydro-7-hydroxy-9-methoxy-cyclopenta[c][1]benzopyran-3,4-dione (R09414). Catalysed by aflatoxin B1 aldehyde reductase: 102374503.
* Aflatoxin B1 dialdehyde <=> alpha-(1,2-Dihydroxyethyl)-1,2,3,4-tetrahydro-7-hydroxy-9-methoxy-3,4-dioxocyclopenta[c][1]benzopyran-6-acetaldehyde (R09413). Catalysed by aflatoxin B1 aldehyde reductase: 102374503.
* alpha-(1,2-Dihydroxyethyl)-1,2,3,4-tetrahydro-7-hydroxy-9-methoxy-3,4-dioxocyclopenta[c][1]benzopyran-6-acetaldehyde <=> 6-[2,3-Dihydroxy-1-(hydroxymethyl)propyl]-1,2-dihydro-7-hydroxy-9-methoxy-cyclopenta[c][1]benzopyran-3,4-dione (R09415). Catalysed by aflatoxin B1 aldehyde reductase: 102374503.
* 7,12-Dimethylbenz[a]anthracene => 1a,11b-Dihydro-4,9-dimethylbenz[a]anthra[3,4-b]oxirene. 7,12-Dimethylbenz[a]anthracene + Oxygen + NADPH + H+ <=> 1a,11b-Dihydro-4,9-dimethylbenz[a]anthra[3,4-b]oxirene + H2O + NADP+ (R09416, EC 1.14.14.1). Catalysed by cytochrome P450 family 1 subfamily B1: 102377626, 102384287.
* 1a,11b-Dihydro-4,9-dimethylbenz[a]anthra[3,4-b]oxirene => trans-3,4-Dihydro-3,4-dihydroxy-7,12-dimethylbenz[a]anthracene. 1a,11b-Dihydro-4,9-dimethylbenz[a]anthra[3,4-b]oxirene + H2O <=> trans-3,4-Dihydro-3,4-dihydroxy-7,12-dimethylbenz[a]anthracene (R09417, EC 3.3.2.9). Catalysed by microsomal epoxide hydrolase: EPHX1, 102386213.
* trans-3,4-Dihydro-3,4-dihydroxy-7,12-dimethylbenz[a]anthracene => (1aalpha,2beta,3alpha,11calpha)-1a,2,3,11c-Tetrahydro-6,11-dimethylbenzo[6,7]phenanthro[3,4-b]oxirene-2,3-diol. trans-3,4-Dihydro-3,4-dihydroxy-7,12-dimethylbenz[a]anthracene + Oxygen + NADPH + H+ <=> (1aalpha,2beta,3alpha,11calpha)-1a,2,3,11c-Tetrahydro-6,11-dimethylbenzo[6,7]phenanthro[3,4-b]oxirene-2,3-diol + H2O + NADP+ (R09418, EC 1.14.14.1). Catalysed by cytochrome P450 family 1 subfamily B1: 102377626, 102384287.
* 4-(N-Nitrosomethylamino)-1-(3-pyridyl)-1-butanone => 4-(Methylnitrosamino)-1-(3-pyridyl)-1-butanol. 4-(N-Nitrosomethylamino)-1-(3-pyridyl)-1-butanone + NADPH + H+ <=> 4-(Methylnitrosamino)-1-(3-pyridyl)-1-butanol + NADP+ (R09420, EC 1.1.1.146, 1.1.1.184). Catalysed by carbonyl reductase 1: 102386516; corticosteroid 11-beta-dehydrogenase isozyme 1: 102370220, 102370459, 102376675, 102378118, 102382863, HSD11B1 (102383966), HSD11B1L (102388164).
* Links 4-(Methylnitrosamino)-1-(3-pyridyl)-1-butanol and 4-(Methylnitrosamino)-1-(3-pyridyl)-1-butanol glucuronide. 4-(Methylnitrosamino)-1-(3-pyridyl)-1-butanol + UDP-glucuronate <=> 4-(Methylnitrosamino)-1-(3-pyridyl)-1-butanol glucuronide + UDP (R09426, EC 2.4.1.17). Catalysed by glucuronosyltransferase: 102375964, 102383435, 106721970.
* Links 4-(Methylnitrosamino)-1-(3-pyridyl)-1-butanol and NNAL-N-glucuronide. 4-(Methylnitrosamino)-1-(3-pyridyl)-1-butanol + UDP-glucuronate <=> NNAL-N-glucuronide + UDP (R09427, EC 2.4.1.17). Catalysed by glucuronosyltransferase: 102375964, 102383435, 106721970.
* 7,12-Dimethylbenz[a]anthracene => 7,12-Dimethylbenz[a]anthracene 5,6-oxide. 7,12-Dimethylbenz[a]anthracene + Oxygen + NADPH + H+ <=> 7,12-Dimethylbenz[a]anthracene 5,6-oxide + H2O + NADP+ (R09442, EC 1.14.14.1). Catalysed by cytochrome P450 family 1 subfamily B1: 102377626, 102384287.
* 7,12-Dimethylbenz[a]anthracene 5,6-oxide => trans-5,6-Dihydro-5,6-dihydroxy-7,12-dimethylbenz[a]anthracene. 7,12-Dimethylbenz[a]anthracene 5,6-oxide + H2O <=> trans-5,6-Dihydro-5,6-dihydroxy-7,12-dimethylbenz[a]anthracene (R09443, EC 3.3.2.9). Catalysed by microsomal epoxide hydrolase: EPHX1, 102386213.
